Organism: Gloeothece verrucosa PCC 7822, genome GCF_000147335.1 (Cyanobacteriota); 5 of 8 orthologous groups of one pathway present.

- CysC, Adenylylsulfate kinase (COG0529; EC 2.7.1.25): CYAN7822_RS10765 (WP_280990134.1, 190 aa)
- CysH, Phosphoadenylyl sulfate (PAPS) reductase (COG0175; EC 1.8.4.8): CYAN7822_RS14550 (WP_013323028.1, 293 aa), CYAN7822_RS23285 (WP_013324697.1, 548 aa)
- CysI, Sulfite reductase beta subunit (hemoprotein) (COG0155; EC 1.8.1.2): CYAN7822_RS00750 (WP_013320318.1, 646 aa), CYAN7822_RS17455 (WP_013323579.1, 519 aa)
- CysE, Serine acetyltransferase (COG1045; EC 2.3.1.30): CYAN7822_RS07730 (WP_013321683.1, 241 aa), CYAN7822_RS08240 (WP_013321789.1, 176 aa), CYAN7822_RS17950 (WP_013323676.1, 344 aa), CYAN7822_RS19575 (WP_013323988.1, 193 aa), CYAN7822_RS24730 (WP_013324991.1, 255 aa), CYAN7822_RS25440 (WP_013325131.1, 205 aa)
- CysK, Cysteine synthase (COG0031; EC 2.5.1.47): CYAN7822_RS20460 (WP_013324158.1, 321 aa), CYAN7822_RS26065 (WP_013325254.1, 325 aa)
Not found in this genome: CysN (COG2895), MET3 (COG2046), CysJ (COG0369)

Pathway or system: Cysteine biosynthesis.
